Pseudomonas syringae SZ0049

Carbohydrate-active enzymes of this genome, by CAZy family (locus or protein name [GenBank protein]).
Taxonomy ID: 317
Lineage: cellular organisms; Bacteria; Pseudomonadati; Pseudomonadota; Gammaproteobacteria; Pseudomonadales; Pseudomonadaceae; Pseudomonas; group; Pseudomonas syringae group genomosp. 1; Pseudomonas syringae
Glycoside Hydrolases (GH) in 41 proteins; GlycosylTransferases (GT) in 47 proteins; Polysaccharide Lyases (PL) in 6 proteins; Carbohydrate Esterases (CE) in 2 proteins; Auxiliary Activitys (AA) in 1 proteins; Carbohydrate-Binding Modules (CBM) in 10 proteins

GH1 (1): ACTAB7_08895 [XYX26439.1]
GH3 (5): ACTAB7_06140 (NagZ) [XYX25937.1]; ACTAB7_07475 [XYX26182.1]; ACTAB7_06830 [XYX26065.1]; ACTAB7_05275 [XYX27211.1]; ACTAB7_16845 (BglX) [XYX23132.1]
GH8 (1): ACTAB7_01120 (BcsZ) [XYX25018.1]
GH13 (4): ACTAB7_09645 (TreS) [XYX26572.1]; ACTAB7_09650 [XYX26573.1]; ACTAB7_08635 (TreS) [XYX26390.1]; ACTAB7_07675 [XYX26217.1]
GH15 (2): ACTAB7_10970 [XYX26822.1]; ACTAB7_07720 [XYX26226.1]
GH17+GT2 (1): ACTAB7_03600 [XYX25467.1]
GH18+CBM12 (1): ACTAB7_24270 [XYX24476.1]
GH19 (2): ACTAB7_25185 [XYX24641.1]; ACTAB7_12735 [XYX27155.1]
GH23 (5): ACTAB7_06070 [XYX25923.1]; ACTAB7_03280 (MltF) [XYX25407.1]; ACTAB7_02820 [XYX25324.1]; ACTAB7_10060 [XYX27246.1]; ACTAB7_12060 [XYX27027.1]
GH23+CBM50+CBM50+CBM50 (1): ACTAB7_05175 [XYX25758.1]
GH25 (1): ACTAB7_18370 [XYX23407.1]
GH28 (1): ACTAB7_04055 [XYX25550.1]
GH32 (1): ACTAB7_00420 [XYX24899.1]
GH33 (1): ACTAB7_14025 [XYX22617.1]
GH39 (2): ACTAB7_06005 [XYX25911.1]; ACTAB7_22365 [XYX24128.1]
GH68 (1): ACTAB7_11825 [XYX26982.1]
GH73 (1): ACTAB7_13815 (FlgJ) [XYX22577.1]
GH77 (1): ACTAB7_07680 (MalQ) [XYX26218.1]
GH102 (1): ACTAB7_01100 (MltA) [XYX25014.1]
GH103 (2): ACTAB7_18780 [XYX23482.1]; ACTAB7_18810 (MltB) [XYX23488.1]
GH128 (1): ACTAB7_07490 [XYX27223.1]
GH186 (2): ACTAB7_22355 [XYX24126.1]; ACTAB7_20470 [XYX23793.1]
GT2 (12): ACTAB7_02590 [XYX25280.1]; ACTAB7_20145 [XYX23735.1]; ACTAB7_06425 [XYX25993.1]; ACTAB7_11650 [XYX26947.1]; ACTAB7_13795 [XYX22573.1]; ACTAB7_06445 [XYX25997.1]; ACTAB7_01385 [XYX25057.1]; ACTAB7_01420 [XYX25064.1]; ACTAB7_01110 (BcsA) [XYX25016.1]; ACTAB7_02160 (Alg8) [XYX25199.1]; ACTAB7_01365 [XYX27178.1]; ACTAB7_20465 (MdoH) [XYX23792.1]
GT2+GT2 (3): ACTAB7_13930 [XYX22599.1]; ACTAB7_13800 [XYX22574.1]; ACTAB7_01400 [XYX25060.1]
GT4 (11): ACTAB7_21445 [XYX23969.1]; ACTAB7_06010 [XYX25912.1]; ACTAB7_08885 [XYX26437.1]; ACTAB7_06415 [XYX25991.1]; ACTAB7_06000 [XYX25910.1]; ACTAB7_19685 [XYX23648.1]; ACTAB7_05995 [XYX25909.1]; ACTAB7_06410 [XYX25990.1]; ACTAB7_06420 [XYX25992.1]; ACTAB7_01825 [XYX25141.1]; ACTAB7_19650 [XYX23641.1]
GT5 (1): ACTAB7_07690 (GlgA) [XYX26220.1]
GT9 (2): ACTAB7_19695 (WaaF) [XYX23650.1]; ACTAB7_19690 (WaaC) [XYX23649.1]
GT19 (1): ACTAB7_03720 (LpxB) [XYX25491.1]
GT28 (1): ACTAB7_17380 (MurG) [XYX23233.1]
GT30 (1): ACTAB7_19585 (WaaA) [XYX23629.1]
GT32 (1): ACTAB7_19785 (fragment) [XYX23668.1]
GT35 (1): ACTAB7_20485 [XYX23796.1]
GT51 (4): ACTAB7_00865 (MrcB) [XYX24982.1]; ACTAB7_20315 [XYX27327.1]; ACTAB7_24430 (MtgA) [XYX24506.1]; ACTAB7_18925 (PbpC) [XYX23508.1]
GT73 (1): ACTAB7_09615 [XYX26566.1]
GT104 (1): ACTAB7_14705 (EarP) [XYX22736.1]
GT119 (2): ACTAB7_17385 (FtsW) [XYX23234.1]; ACTAB7_18815 (RodA) [XYX27311.1]
GTnc (4): ACTAB7_09890 [XYX26621.1]; ACTAB7_19635 [XYX23639.1]; ACTAB7_07645 [XYX26211.1]; ACTAB7_01920 [XYX25159.1]
PL1 (2): ACTAB7_15995 [XYX22973.1]; ACTAB7_16805 [XYX23125.1]
PL3 (1): ACTAB7_02795 [XYX25320.1]
PL5 (1): ACTAB7_02130 [XYX25193.1]
PL7 (2): ACTAB7_19755 [XYX23662.1]; ACTAB7_05650 [XYX25845.1]
CE4 (1): ACTAB7_05415 (PuuE) [XYX25800.1]
CE11 (1): ACTAB7_17350 (LpxC) [XYX23227.1]
AA10 (1): ACTAB7_08500 [XYX26366.1]
CBM48+GH13 (3): ACTAB7_07665 (GlgX) [XYX26215.1]; ACTAB7_09640 (GlgB) [XYX26571.1]; ACTAB7_07685 (TreZ) [XYX26219.1]
CBM50 (4): ACTAB7_03805 [XYX25507.1]; ACTAB7_19425 [XYX23600.1]; ACTAB7_21610 (LysM) [XYX23994.1]; ACTAB7_22685 [XYX24184.1]
CBMnc+CBMnc (1): ACTAB7_08910 [XYX26442.1]